Fatty acid biosynthesis in Epilithonimonas hungarica

Class: Lipid metabolism. Proteins placed by automatic annotation (unreviewed entries).

Member: enoyl-[acyl-carrier-protein] reductase (NADH) (EC 1.3.1.9); trans-2-enoyl-CoA reductase (NAD(+)) (EC 1.3.1.44). Genes: fabV (SAMN05421825_0632, A0A1G7GZJ5)
  a 2,3-saturated acyl-[ACP] + NAD(+) = a (2E)-enoyl-[ACP] + NADH + H(+) [RHEA:10240]
  a 2,3-saturated acyl-CoA + NAD(+) = a (2E)-enoyl-CoA + NADH + H(+) [RHEA:18177]
Member: beta-ketoacyl-[acyl-carrier-protein] synthase III (EC 2.3.1.180). Genes: fabH (SAMN05421825_0928, A0A1G7HXI6), fabH (SAMN05421825_1938, A0A1G7NE28), fabH (SAMN05421825_2900, A0A1G7S7Y3)
  malonyl-[ACP] + acetyl-CoA + H(+) = 3-oxobutanoyl-[ACP] + CO2 + CoA [RHEA:12080]
Member: 3-oxoacyl-[acyl-carrier-protein] reductase (EC 1.1.1.100). Genes: SAMN05421825_3734 (A0A1G7VWE4)
  a (3R)-hydroxyacyl-[ACP] + NADP(+) = a 3-oxoacyl-[ACP] + NADPH + H(+) [RHEA:17397]
Member: beta-ketoacyl-[acyl-carrier-protein] synthase I (EC 2.3.1.41); beta-ketoacyl-[acyl-carrier-protein] synthase II (EC 2.3.1.179). Genes: SAMN05421825_0758 (A0A1G7HCW5), SAMN05421825_0880 (A0A1G7HR31)
  a fatty acyl-[ACP] + malonyl-[ACP] + H(+) = a 3-oxoacyl-[ACP] + holo-[ACP] + CO2 [RHEA:22836]
  (9Z)-hexadecenoyl-[ACP] + malonyl-[ACP] + H(+) = 3-oxo-(11Z)-octadecenoyl-[ACP] + holo-[ACP] + CO2 [RHEA:55040]
Other members. Genes: acpP (SAMN05421825_0759, A0A1G7HCV8), SAMN05421825_3624 (A0A1G7VGG0)
